# Sulfoquinovose metabolism - Deefgea piscis
KEGG pathway dee00566
Organism: Deefgea piscis (Prokaryotes > Bacteria > Betaproteobacteria > Deefgea)
Projected from a reference pathway through KEGG orthologs, so not all of it need apply to this organism.

## Reactions
* D-Glucose 1-phosphate => UDP-glucose. UTP + D-Glucose 1-phosphate <=> Diphosphate + UDP-glucose (R00289, EC 2.7.7.9). Catalysed by UTP---glucose-1-phosphate uridylyltransferase: HQN60_13955.
* (2R)-3-Sulfolactate <=> 3-Sulfopyruvate. (2R)-3-Sulfolactate + NAD+ <=> 3-Sulfopyruvate + NADH + H+ (R07136, EC 1.1.1.37). Catalysed by malate dehydrogenase: HQN60_13115.
